# Pinene, camphor and geraniol degradation - Trabulsiella odontotermitis
KEGG pathway toe00907
Organism: Trabulsiella odontotermitis (Prokaryotes > Bacteria > Enterobacteria > Trabulsiella)
Genes are placed on KEGG's reference pathway by orthology. The organism may not use every step.
Class: Metabolism > Metabolism of terpenoids and polyketides

## Reactions
  Geraniol => Geranial. Geraniol + NADP+ <=> Geranial + NADPH + H+ (R03581, EC 1.1.1.183). Catalysed by alcohol/geraniol dehydrogenase (NADP+): QMG90_02580.
  7-Methyl-3-oxo-6-octenoyl-CoA => 5-Methylhex-4-enoyl-CoA. 7-Methyl-3-oxo-6-octenoyl-CoA + CoA <=> 5-Methylhex-4-enoyl-CoA + Acetyl-CoA (R08091, EC 2.3.1.16). Catalysed by acetyl-CoA acyltransferase: fadI (QMG90_07280), fadA (QMG90_20895).
  (2E)-5-Methylhexa-2,4-dienoyl-CoA => 3-Hydroxy-5-methylhex-4-enoyl-CoA. (2E)-5-Methylhexa-2,4-dienoyl-CoA + H2O <=> 3-Hydroxy-5-methylhex-4-enoyl-CoA (R08093, EC 4.2.1.17). Catalysed by enoyl-CoA hydratase: QMG90_10750; 3-hydroxyacyl-CoA dehydrogenase / enoyl-CoA hydratase / 3-hydroxybutyryl-CoA epimerase: fadJ (QMG90_07285); 3-hydroxyacyl-CoA dehydrogenase / enoyl-CoA hydratase / 3-hydroxybutyryl-CoA epimerase / enoyl-CoA isomerase: fadB (QMG90_20890).
  3-Hydroxy-5-methylhex-4-enoyl-CoA => 5-Methyl-3-oxo-4-hexenoyl-CoA. 3-Hydroxy-5-methylhex-4-enoyl-CoA + NAD+ <=> 5-Methyl-3-oxo-4-hexenoyl-CoA + NADH + H+ (R08094, EC 1.1.1.35). Catalysed by 3-hydroxyacyl-CoA dehydrogenase / enoyl-CoA hydratase / 3-hydroxybutyryl-CoA epimerase: fadJ; 3-hydroxyacyl-CoA dehydrogenase / enoyl-CoA hydratase / 3-hydroxybutyryl-CoA epimerase / enoyl-CoA isomerase: fadB.
  5-Methyl-3-oxo-4-hexenoyl-CoA => 3-Methylcrotonyl-CoA. 5-Methyl-3-oxo-4-hexenoyl-CoA + CoA <=> 3-Methylcrotonyl-CoA + Acetyl-CoA (R08095, EC 2.3.1.16). Catalysed by acetyl-CoA acyltransferase: fadI, fadA.
  cis-2-Methyl-5-isopropylhexa-2,5-dienoyl-CoA => 3-Hydroxy-2,6-dimethyl-5-methylene-heptanoyl-CoA. cis-2-Methyl-5-isopropylhexa-2,5-dienoyl-CoA + H2O <=> 3-Hydroxy-2,6-dimethyl-5-methylene-heptanoyl-CoA (R06411, EC 4.2.1.17). Catalysed by enoyl-CoA hydratase: QMG90_10750; 3-hydroxyacyl-CoA dehydrogenase / enoyl-CoA hydratase / 3-hydroxybutyryl-CoA epimerase: fadJ; 3-hydroxyacyl-CoA dehydrogenase / enoyl-CoA hydratase / 3-hydroxybutyryl-CoA epimerase / enoyl-CoA isomerase: fadB.
  trans-2-Methyl-5-isopropylhexa-2,5-dienoyl-CoA => 3-Hydroxy-2,6-dimethyl-5-methylene-heptanoyl-CoA. trans-2-Methyl-5-isopropylhexa-2,5-dienoyl-CoA + H2O <=> 3-Hydroxy-2,6-dimethyl-5-methylene-heptanoyl-CoA (R06412, EC 4.2.1.17). Catalysed by enoyl-CoA hydratase: QMG90_10750; 3-hydroxyacyl-CoA dehydrogenase / enoyl-CoA hydratase / 3-hydroxybutyryl-CoA epimerase: fadJ; 3-hydroxyacyl-CoA dehydrogenase / enoyl-CoA hydratase / 3-hydroxybutyryl-CoA epimerase / enoyl-CoA isomerase: fadB.
  Nerol => cis-Citral. Nerol + NADP+ <=> cis-Citral + NADPH + H+ (R08083, EC 1.1.1.183). Catalysed by alcohol/geraniol dehydrogenase (NADP+): QMG90_02580.
